EMBL GEMs Halomonas anticariensis FP35 DSM 16096: Glycolysis / Gluconeogenesis
Organism: Halomonas anticariensis FP35 DSM 16096
15 reactions and 25 genes.
The model file names no subsystems; reactions are grouped by the subsystem or pathway that their identifiers have in BiGG, VMH, KEGG or MetaCyc, so a group may be only a fragment of its pathway.

1. Alcohol dehydrogenase (ethanol, NADP) (ALCD2y), EC 1.1.1.1, 1.1.1.184, 1.1.1.2
   Ethanol + NADP+ <-> Acetaldehyde + H+ + NADPH  (cytosol)
   Genes: WP_016415427.1 or WP_016415719.1

2. Enolase (ENO), EC 4.2.1.11
   D-Glycerate 2-phosphate <-> H2O + Phosphoenolpyruvate  (cytosol)
   Genes: WP_016416247.1

3. Pyruvate kinase (PYK), EC 2.7.1.40
   ADP + H+ + Phosphoenolpyruvate -> ATP + Pyruvate  (cytosol)
   Genes: WP_016414621.1 or WP_016415619.1

4. Pyruvate dehydrogenase (PDH), EC 2.3.1.12
   CoA + NAD+ + Pyruvate -> Acetyl-CoA + CO2 + NADH  (cytosol)
   Genes: WP_016415927.1 and WP_016415928.1 and WP_016416526.1

5. Phosphoenolpyruvate synthase (PPS), EC 2.7.9.2
   ATP + H2O + Pyruvate -> AMP + 2 H+ + Phosphoenolpyruvate + Phosphate  (cytosol)
   Genes: WP_016415308.1

6. Fructose-bisphosphate aldolase (FBA), EC 4.1.2.13
   D-Fructose 1,6-bisphosphate <-> Dihydroxyacetone phosphate + Glyceraldehyde 3-phosphate  (cytosol)
   Genes: WP_016418769.1 or WP_016418798.1

7. Triose-phosphate isomerase (TPI), EC 5.3.1.1
   Dihydroxyacetone phosphate <-> Glyceraldehyde 3-phosphate  (cytosol)
   Genes: WP_016417014.1 or WP_016419033.1

8. Glyceraldehyde-3-phosphate dehydrogenase (GAPD), EC 1.2.1.59
   Glyceraldehyde 3-phosphate + NAD+ + Phosphate <-> 3-Phospho-D-glyceroyl phosphate + H+ + NADH  (cytosol)
   Genes: WP_016415609.1 or WP_016417880.1 or WP_016418496.1

9. Glyceraldehyde-3-phosphate dehydrogenase (NAD(P)+) (phosphorylating) (GAPDi_nadp), EC 1.2.1.59
   3-Phospho-D-glyceroyl phosphate + H+ + NADPH -> Glyceraldehyde 3-phosphate + NADP+ + Phosphate  (cytosol)
   Genes: WP_016418496.1

10. Phosphoglycerate kinase (PGK), EC 2.7.2.3
   3-Phospho-D-glycerate + ATP <-> 3-Phospho-D-glyceroyl phosphate + ADP  (cytosol)
   Genes: WP_016418797.1

11. Fructose-bisphosphatase (FBP), EC 3.1.3.11
   D-Fructose 1,6-bisphosphate + H2O -> D-Fructose 6-phosphate + Phosphate  (cytosol)
   Genes: WP_016414465.1

12. Glucose 6 phosphate isomerase (G6PI3), EC 5.3.1.9
   Beta D glucose 6 phosphate <-> D-Fructose 6-phosphate  (cytosol)
   Genes: WP_016414897.1

13. Glucose-6-phosphate isomerase (PGI), EC 5.3.1.9
   D-Glucose 6-phosphate <-> D-Fructose 6-phosphate  (cytosol)
   Genes: WP_016414897.1 or WP_016417875.1 or WP_016417984.1

14. Hexokinase (D-glucose:ATP) (HEX1), EC 2.7.1.2
   ATP + D-Glucose -> ADP + D-Glucose 6-phosphate + H+  (cytosol)
   Genes: WP_016417878.1

15. Phosphoglycerate mutase (PGM), EC 5.4.2.12
   D-Glycerate 2-phosphate <-> 3-Phospho-D-glycerate  (cytosol)
   Genes: WP_016418261.1 or WP_016418519.1 or WP_027947952.1

Genes: WP_016415427.1, WP_016415719.1, WP_016416247.1, WP_016418769.1, WP_016418798.1, WP_016414465.1, WP_016414897.1, WP_016415609.1, WP_016417880.1, WP_016418496.1, WP_016417878.1, WP_016415927.1, WP_016415928.1, WP_016416526.1, WP_016417875.1, WP_016417984.1, WP_016418797.1, WP_016418261.1, WP_016418519.1, WP_027947952.1, WP_016415308.1, WP_016414621.1, WP_016415619.1, WP_016417014.1, WP_016419033.1